Gut microbiome atlas model msp_2010: Streptomycin biosynthesis
Organism: unclassified Anaeroplasmataceae (metagenomic species pangenome msp_2010)
4 reactions.
The model file names no subsystems; reactions are grouped by the subsystem or pathway that their identifiers have in BiGG, VMH, KEGG or MetaCyc, so a group may be only a fragment of its pathway.

1. ATP:D-glucose 6-phosphotransferase (rxn00216), EC 2.7.1.1, 2.7.1.2
   ATP + D-Glucose => ADP + D-glucose-6-phosphate  (cytosol)

2. 1D-myo-Inositol 3-phosphate phosphahydrolase (rxn00883), EC 3.1.3.25
   H2O + Inositol 3-phosphate => Phosphate + H+ + L-Inositol  (cytosol)

3. dTTP:alpha-D-glucose-1-phosphate thymidylyltransferase (rxn01675), EC 2.7.7.24, 2.7.7.33
   Glucose-1-phosphate + TTP <=> PPi + dTDPglucose  (cytosol)

4. dTDPglucose 4,6-hydro-lyase (rxn01997), EC 4.2.1.46
   dTDPglucose => H2O + dTDP-4-oxo-6-deoxy-D-glucose  (cytosol)